Photosynthesis > photophosphorylation > photosystem II > repair and reassembly cycle > assembly factor (CYP38)
Chara braunii, MapMan bin assignment (PLAZA 5.0)

Identifier: 1.1.1.4.8
Parent bin: Photosynthesis > photophosphorylation > photosystem II > repair and reassembly cycle

Genes assigned to this bin (1):
- CBR_g37206
